# FARSB
Organism: Homo sapiens
Evidence: text mining, prediction, high-throughput screens or automatic expansion of pathway diagrams; not curated as such by hand
Identifier: Q9NSD9
Protein name: Phenylalanine--tRNA ligase beta subunit

Text-mined or predicted regulation:
1. Transcription factors without a cited paper, each regulates transcription of FARSB: CEBPA, CTCF, E2F1, E2F4, ETS1, MITF, TFAP2C [PAZAR, DoRothEA confidence D]; MAX, MYC, NRF1 [ENCODE-proximal]; STAT1 [ARACNe-GTEx, PAZAR, DoRothEA confidence D]